A KEGG organism pathway
Organism: Porphyromonas sp. oral taxon 275 (Prokaryotes > Bacteria > Bacteroidota > Porphyromonas)
The steps and any description are KEGG's general ones. This genome's genes are matched to them by orthology.

[Reactions]
* 3-Dehydroquinate <=> 3-Dehydroshikimate. 3-Dehydroquinate <=> 3-Dehydroshikimate + H2O (R03084, EC 4.2.1.10). Catalysed by 3-dehydroquinate dehydratase II: J4862_00130.
* 5-O-(1-Carboxyvinyl)-3-phosphoshikimate => Chorismate. 5-O-(1-Carboxyvinyl)-3-phosphoshikimate <=> Chorismate + Orthophosphate (R01714, EC 4.2.3.5). Catalysed by chorismate synthase: aroC (J4862_04485).
* Chorismate <=> Prephenate (R01715, EC 5.4.99.5). Catalysed by chorismate mutase: J4862_05925.

This pathway is Phenylalanine, tyrosine and tryptophan biosynthesis - Porphyromonas sp. oral taxon 275.
KEGG pathway porp00400
Class: Metabolism > Amino acid metabolism
